A KEGG organism pathway
Organism: Dysosmobacter welbionis (Prokaryotes > Bacteria > Clostridia > Dysosmobacter)
Projected from a reference pathway through KEGG orthologs, so not all of it need apply to this organism.

[Reaction sequence 1 (genes listed for only part of it)]
1. GTP => 2,5-Diamino-6-(5-phospho-D-ribosylamino)pyrimidin-4(3H)-one. GTP + 4 H2O <=> Formate + 2,5-Diamino-6-(5-phospho-D-ribosylamino)pyrimidin-4(3H)-one + 2 Orthophosphate (R00425, EC 3.5.4.25). Catalysed by 3,4-dihydroxy 2-butanone 4-phosphate synthase / GTP cyclohydrolase II: EIO64_04895.
2. 2,5-Diamino-6-(5-phospho-D-ribosylamino)pyrimidin-4(3H)-one => 5-Amino-6-(5'-phosphoribosylamino)uracil. 2,5-Diamino-6-(5-phospho-D-ribosylamino)pyrimidin-4(3H)-one + H2O <=> 5-Amino-6-(5'-phosphoribosylamino)uracil + Ammonia (R03459, EC 3.5.4.26). Catalysed by diaminohydroxyphosphoribosylaminopyrimidine deaminase / 5-amino-6-(5-phosphoribosylamino)uracil reductase: ribD (EIO64_04885).
3. 5-Amino-6-(5'-phosphoribosylamino)uracil => 5-Amino-6-(5'-phospho-D-ribitylamino)uracil. 5-Amino-6-(5'-phospho-D-ribitylamino)uracil + NADP+ <=> 5-Amino-6-(5'-phosphoribosylamino)uracil + NADPH + H+ (R03458, EC 1.1.1.193). Catalysed by diaminohydroxyphosphoribosylaminopyrimidine deaminase / 5-amino-6-(5-phosphoribosylamino)uracil reductase: ribD.
4. 5-Amino-6-(5'-phospho-D-ribitylamino)uracil => 5-Amino-6-(1-D-ribitylamino)uracil. Reaction R07280. No gene is listed for this step.
5. New starting compound: D-Ribulose 5-phosphate => L-3,4-Dihydroxybutan-2-one 4-phosphate. D-Ribulose 5-phosphate <=> L-3,4-Dihydroxybutan-2-one 4-phosphate + Formate (R07281, EC 4.1.99.12). Catalysed by 3,4-dihydroxy 2-butanone 4-phosphate synthase / GTP cyclohydrolase II: EIO64_04895.
6. 5-Amino-6-(1-D-ribitylamino)uracil + L-3,4-Dihydroxybutan-2-one 4-phosphate => 6,7-Dimethyl-8-(D-ribityl)lumazine. 5-Amino-6-(1-D-ribitylamino)uracil + L-3,4-Dihydroxybutan-2-one 4-phosphate <=> 6,7-Dimethyl-8-(D-ribityl)lumazine + 2 H2O + Orthophosphate (R04457, EC 2.5.1.78). Catalysed by 6,7-dimethyl-8-ribityllumazine synthase: ribE (EIO64_04900).
7. 6,7-Dimethyl-8-(D-ribityl)lumazine => Riboflavin. 2 6,7-Dimethyl-8-(D-ribityl)lumazine <=> Riboflavin + 5-Amino-6-(1-D-ribitylamino)uracil (R00066, EC 2.5.1.9). Catalysed by riboflavin synthase: EIO64_04890.
8. Riboflavin => FMN. ATP + Riboflavin <=> ADP + FMN (R00549, EC 2.7.1.26). Catalysed by riboflavin kinase / FMN adenylyltransferase: ribF (EIO64_09395).
9. FMN => FAD. ATP + FMN <=> Diphosphate + FAD (R00161, EC 2.7.7.2). Catalysed by riboflavin kinase / FMN adenylyltransferase: ribF.

[Further reactions]
  Dimethylallyl diphosphate => Dimethylallyl phosphate. Dimethylallyl diphosphate + H2O <=> Dimethylallyl phosphate + Orthophosphate (R12896, EC 3.6.1.-). Catalysed by ADP-ribose diphosphatase: EIO64_02660.
  Prenol => Dimethylallyl phosphate. Prenol + ATP <=> Dimethylallyl phosphate + ADP (R12897, EC 2.7.1.-). Catalysed by hydroxyethylthiazole kinase: thiM (EIO64_10425).

The pathway described above: Riboflavin metabolism - Dysosmobacter welbionis
KEGG pathway obj00740
Class: Metabolism > Metabolism of cofactors and vitamins
